AMP biosynthesis via de novo pathway in Schizosaccharomyces octosporus yFS286

Class: Purine metabolism. Proteins placed by automatic annotation (unreviewed entries).

Sub-pathway: AMP from IMP
Step 1 of 2: adenylosuccinate synthase (EC 6.3.4.4). Genes: SOCG_00863 (S9PYS1)
  IMP + L-aspartate + GTP = N(6)-(1,2-dicarboxyethyl)-AMP + GDP + phosphate + 2 H(+) [RHEA:15753]
Step 2 of 2: adenylosuccinate lyase (EC 4.3.2.2). Genes: SOCG_00889 (S9Q0A5)
  N(6)-(1,2-dicarboxyethyl)-AMP = fumarate + AMP [RHEA:16853]
  (2S)-2-[5-amino-1-(5-phospho-beta-D-ribosyl)imidazole-4-carboxamido]succinate = 5-amino-1-(5-phospho-beta-D-ribosyl)imidazole-4-carboxamide + fumarate [RHEA:23920]
